Nucleotide metabolism > purines > ribonucleotide (RN) anabolism > aminoimidazole RN carboxylase
Fragaria vesca, MapMan bin assignment (PLAZA 5.0)

Identifier: 6.1.1.6
Parent bin: Nucleotide metabolism > purines > ribonucleotide (RN) anabolism

Genes assigned to this bin (1):
- FvH4_5g12790
